Organism: Tateyamaria omphalii. Proteins placed by automatic annotation (unreviewed entries).

Sub-pathway: D-glyceraldehyde 3-phosphate and glycerone phosphate from D-glucose
Step 2 of 4: glucose-6-phosphate isomerase (EC 5.3.1.9). Genes: pgi (BWR18_07565, A0A1P8MU33)
  alpha-D-glucose 6-phosphate = beta-D-fructose 6-phosphate [RHEA:11816]

Sub-pathway: D-glyceraldehyde 3-phosphate from glycerone phosphate
Step 1 of 1: triose-phosphate isomerase (EC 5.3.1.1). Genes: tpiA (BWR18_05615, A0A1P8MT48)
  D-glyceraldehyde 3-phosphate = dihydroxyacetone phosphate [RHEA:18585]

Sub-pathway: pyruvate from D-glyceraldehyde 3-phosphate
Step 2 of 5: phosphoglycerate kinase (EC 2.7.2.3). Genes: pgk (BWR18_05305, A0A1P8N055)
  (2R)-3-phosphoglycerate + ATP = (2R)-3-phospho-glyceroyl phosphate + ADP [RHEA:14801]
Step 3 of 5: phosphoglycerate mutase (2,3-diphosphoglycerate-dependent) (EC 5.4.2.11); phosphoglycerate mutase (2,3-diphosphoglycerate-independent) (EC 5.4.2.12). Genes: gpmI (BWR18_15620, A0A1P8MY92)
  (2R)-2-phosphoglycerate = (2R)-3-phosphoglycerate [RHEA:15901]
Step 4 of 5: phosphopyruvate hydratase (EC 4.2.1.11). Genes: eno (BWR18_06220, A0A1P8MTN0)
  (2R)-2-phosphoglycerate = phosphoenolpyruvate + H2O [RHEA:10164]
Step 5 of 5: pyruvate kinase (EC 2.7.1.40). Genes: BWR18_14490 (A0A1P8MXD7)
  pyruvate + ATP = phosphoenolpyruvate + ADP + H(+) [RHEA:18157]

Not placed at a step:
Other members. Genes: BWR18_06695 (A0A1P8MTP2)

Pathway: glycolysis (carbohydrate degradation) in Tateyamaria omphalii.
